Pathway: Amino sugar and nucleotide sugar metabolism - Citrobacter youngae
KEGG pathway cyo00520
Organism: Citrobacter youngae (Prokaryotes > Bacteria > Enterobacteria > Citrobacter)
Projected from a reference pathway through KEGG orthologs, so not all of it need apply to this organism.
Class: Metabolism > Glycan biosynthesis and metabolism

UDP-MurNAc biosynthesis, Fru-6P => UDP-MurNAc (module M00995, complete in this genome):
1. D-Fructose 6-phosphate => D-Glucosamine 6-phosphate. L-Glutamine + D-Fructose 6-phosphate <=> L-Glutamate + D-Glucosamine 6-phosphate (R00768, EC 2.6.1.16). Catalysed by glutamine---fructose-6-phosphate transaminase (isomerizing): glmS (CD187_24100).
2. D-Glucosamine 6-phosphate <=> alpha-D-Glucosamine 1-phosphate. alpha-D-Glucosamine 1-phosphate <=> D-Glucosamine 6-phosphate (R02060, EC 5.4.2.10). Catalysed by phosphoglucosamine mutase: CD187_02675.
3. alpha-D-Glucosamine 1-phosphate => N-Acetyl-alpha-D-glucosamine 1-phosphate. Acetyl-CoA + alpha-D-Glucosamine 1-phosphate <=> CoA + N-Acetyl-alpha-D-glucosamine 1-phosphate (R05332, EC 2.3.1.157). Catalysed by bifunctional UDP-N-acetylglucosamine pyrophosphorylase / glucosamine-1-phosphate N-acetyltransferase: glmU (CD187_24095).
4. N-Acetyl-alpha-D-glucosamine 1-phosphate => UDP-N-acetyl-alpha-D-glucosamine. UTP + N-Acetyl-alpha-D-glucosamine 1-phosphate <=> Diphosphate + UDP-N-acetyl-alpha-D-glucosamine (R00416, EC 2.7.7.23). Catalysed by bifunctional UDP-N-acetylglucosamine pyrophosphorylase / glucosamine-1-phosphate N-acetyltransferase: glmU.
5. UDP-N-acetyl-alpha-D-glucosamine => UDP-N-acetyl-3-(1-carboxyvinyl)-D-glucosamine. Phosphoenolpyruvate + UDP-N-acetyl-alpha-D-glucosamine <=> UDP-N-acetyl-3-(1-carboxyvinyl)-D-glucosamine + Orthophosphate (R00660, EC 2.5.1.7). Catalysed by UDP-N-acetylglucosamine 1-carboxyvinyltransferase: murA (CD187_02600).
6. UDP-N-acetyl-3-(1-carboxyvinyl)-D-glucosamine => UDP-N-acetylmuramate. UDP-N-acetylmuramate + NAD+ <=> UDP-N-acetyl-3-(1-carboxyvinyl)-D-glucosamine + NADH + H+ (R03191, EC 1.3.1.98). Catalysed by UDP-N-acetylmuramate dehydrogenase: CD187_22815. Alternatively: UDP-N-acetylmuramate + NADP+ <=> UDP-N-acetyl-3-(1-carboxyvinyl)-D-glucosamine + NADPH + H+ (R03192, EC 1.3.1.98). Catalysed by UDP-N-acetylmuramate dehydrogenase: CD187_22815.

UDP-Glc biosynthesis, Glc => UDP-Glc (module M00549, complete in this genome):
1. alpha-D-Glucose => alpha-D-Glucose 6-phosphate. ATP + alpha-D-Glucose <=> ADP + alpha-D-Glucose 6-phosphate (R01786, EC 2.7.1.2). Catalysed by glucokinase: CD187_07340.
2. alpha-D-Glucose 6-phosphate <=> D-Glucose 1-phosphate. D-Glucose 1-phosphate <=> alpha-D-Glucose 6-phosphate (R00959, EC 5.4.2.2). Catalysed by phosphoglucomutase: CD187_16805.
3. D-Glucose 1-phosphate <=> UDP-glucose. UTP + D-Glucose 1-phosphate <=> Diphosphate + UDP-glucose (R00289, EC 2.7.7.9). Catalysed by UTP--glucose-1-phosphate uridylyltransferase: galF (CD187_08945), galU (CD187_10730).

GDP-Man biosynthesis, Fru-6P => GDP-Man (module M01000, complete in this genome):
1. D-Fructose 6-phosphate <=> D-Mannose 6-phosphate. D-Mannose 6-phosphate <=> D-Fructose 6-phosphate (R00772, EC 5.3.1.8). Catalysed by mannose-6-phosphate isomerase: CD187_12615.
2. D-Mannose 6-phosphate <=> D-Mannose 1-phosphate (R01818, EC 5.4.2.8). Catalysed by phosphomannomutase: CD187_08910, CD187_08975.
3. D-Mannose 1-phosphate <=> GDP-mannose. GTP + D-Mannose 1-phosphate <=> Diphosphate + GDP-mannose (R00885, EC 2.7.7.13). Catalysed by mannose-1-phosphate guanylyltransferase: CD187_08905, CD187_08970.

UDP-Gal biosynthesis, Gal => UDP-Gal (module M00554, complete in this genome):
1. alpha-D-Galactose => alpha-D-Galactose 1-phosphate. ATP + alpha-D-Galactose <=> ADP + alpha-D-Galactose 1-phosphate (R01092, EC 2.7.1.6). Catalysed by galactokinase: CD187_16425.
2. alpha-D-Galactose 1-phosphate <=> UDP-alpha-D-galactose. UDP-glucose + alpha-D-Galactose 1-phosphate <=> D-Glucose 1-phosphate + UDP-alpha-D-galactose (R00955, EC 2.7.7.12). Catalysed by UDPglucose--hexose-1-phosphate uridylyltransferase: galT (CD187_16420).

UDP-GlcA/GalA biosynthesis, UDP-Glc => UDP-GlcA => UDP-GalA (module M00999, complete in this genome):
1. UDP-glucose => UDP-glucuronate. UDP-glucose + H2O + 2 NAD+ <=> UDP-glucuronate + 2 NADH + 2 H+ (R00286, EC 1.1.1.22). Catalysed by UDPglucose 6-dehydrogenase: CD187_09010.
2. UDP-glucuronate <=> UDP-D-galacturonate (R01385, EC 5.1.3.6). Catalysed by UDP-glucuronate 4-epimerase: CD187_09015.

Further reactions:
  1,6-Anhydro-N-acetyl-beta-muramate => N-Acetylmuramic acid 6-phosphate. ATP + 1,6-Anhydro-N-acetyl-beta-muramate + H2O <=> ADP + N-Acetylmuramic acid 6-phosphate (R12755, EC 2.7.1.170). Catalysed by anhydro-N-acetylmuramic acid kinase: CD187_12745.
  N-Acetyl-D-glucosamine => N-Acetyl-D-glucosamine 6-phosphate. ATP + N-Acetyl-D-glucosamine <=> ADP + N-Acetyl-D-glucosamine 6-phosphate (R01201, EC 2.7.1.59). Catalysed by N-acetylglucosamine kinase: CD187_02885, CD187_14110.
  UDP-glucose <=> UDP-alpha-D-galactose (R00291, EC 5.1.3.2). Catalysed by UDP-glucose 4-epimerase: galE (CD187_05785), galE (CD187_16415).
  D-Glucosamine 6-phosphate => D-Fructose 6-phosphate. D-Glucosamine 6-phosphate + H2O <=> D-Fructose 6-phosphate + Ammonia (R00765, EC 3.5.99.6). Catalysed by glucosamine-6-phosphate deaminase: CD187_16885.
  UDP-N-acetyl-alpha-D-glucosamine <=> UDP-N-acetyl-D-mannosamine (R00420, EC 5.1.3.14). Catalysed by UDP-N-acetylglucosamine 2-epimerase (non-hydrolysing): CD187_23800.
  Chitin => N-Acetyl-D-glucosamine. Chitin + H2O <=> N-Acetyl-D-glucosamine + Chitin (R01206, EC 3.2.1.14). Catalysed by chitinase: CD187_13795.
  N-Acetyl-D-mannosamine => N-Acetyl-D-mannosamine 6-phosphate. ATP + N-Acetyl-D-mannosamine <=> ADP + N-Acetyl-D-mannosamine 6-phosphate (R02705, EC 2.7.1.60). Catalysed by N-acylmannosamine kinase: CD187_02460.
  N-Acetyl-D-mannosamine 6-phosphate <=> N-Acetyl-D-glucosamine 6-phosphate. N-Acetyl-D-glucosamine 6-phosphate <=> N-Acetyl-D-mannosamine 6-phosphate (R02087, EC 5.1.3.9). Catalysed by N-acylglucosamine-6-phosphate 2-epimerase: CD187_04985.
  N-Acetyl-D-glucosamine 6-phosphate => D-Glucosamine 6-phosphate. N-Acetyl-D-glucosamine 6-phosphate + H2O <=> D-Glucosamine 6-phosphate + Acetate (R02059, EC 3.5.1.25). Catalysed by N-acetylglucosamine-6-phosphate deacetylase: CD187_16890.
  N-Acetyl-D-glucosamine => N-Acetyl-D-glucosamine 6-phosphate. Protein N(pi)-phospho-L-histidine + N-Acetyl-D-glucosamine <=> Protein histidine + N-Acetyl-D-glucosamine 6-phosphate (R05199, EC 2.7.1.193). Catalysed by sugar PTS system EIIA component: CD187_07180; N-acetylglucosamine PTS system EIICBA or EIICB component: CD187_16875.
  Chitin => Chitobiose. Chitin + H2O <=> Chitobiose + Chitin (R02334, EC 3.2.1.14). Catalysed by chitinase: CD187_13795.
  Chitobiose => N-Acetyl-D-glucosamine. Chitobiose + H2O <=> 2 N-Acetyl-D-glucosamine (R00022, EC 3.2.1.52). Catalysed by beta-N-acetylhexosaminidase: CD187_14185.
  N-Acetylmuramic acid 6-phosphate <=> N-Acetyl-D-glucosamine 6-phosphate. (R)-Lactate + N-Acetyl-D-glucosamine 6-phosphate <=> N-Acetylmuramic acid 6-phosphate + H2O (R08555, EC 4.2.1.126). Catalysed by N-acetylmuramic acid 6-phosphate etherase: murQ (CD187_06515).
  N-Acetylmuramate => N-Acetylmuramic acid 6-phosphate. N-Acetylmuramate + Protein N(pi)-phospho-L-histidine <=> N-Acetylmuramic acid 6-phosphate + Protein histidine (R08559, EC 2.7.1.192). Catalysed by sugar PTS system EIIA component: CD187_07180.
  alpha-D-Glucose 6-phosphate <=> beta-D-Fructose 6-phosphate (R02740, EC 5.3.1.9). Catalysed by glucose-6-phosphate isomerase: CD187_22445.
  alpha-D-Glucose 6-phosphate <=> D-Fructose 6-phosphate (R13199, EC 5.3.1.9). Catalysed by glucose-6-phosphate isomerase: CD187_22445.
  D-Glucose 1-phosphate <=> ADP-glucose. ATP + D-Glucose 1-phosphate <=> Diphosphate + ADP-glucose (R00948, EC 2.7.7.27). Catalysed by glucose-1-phosphate adenylyltransferase: glgC (CD187_01450).
  D-Glucose 1-phosphate => dTDP-glucose. dTTP + D-Glucose 1-phosphate <=> Diphosphate + dTDP-glucose (R02328, EC 2.7.7.24). Catalysed by glucose-1-phosphate thymidylyltransferase: rfbA (CD187_23785).
  D-Mannose => D-Mannose 6-phosphate. Protein N(pi)-phospho-L-histidine + D-Mannose <=> Protein histidine + D-Mannose 6-phosphate (R02630, EC 2.7.1.191). Catalysed by mannose PTS system EIIA component: CD187_06090; mannose PTS system EIIAB component: CD187_10125; mannose PTS system EIIC component: CD187_10120; mannose PTS system EIID component: CD187_10115.
  D-Fructose => D-Fructose 6-phosphate. ATP + D-Fructose <=> ADP + D-Fructose 6-phosphate (R00760, EC 2.7.1.4). Catalysed by fructokinase: CD187_10425, CD187_18395, CD187_23535.
  D-Glucose => alpha-D-Glucose 6-phosphate. Protein N(pi)-phospho-L-histidine + D-Glucose <=> Protein histidine + alpha-D-Glucose 6-phosphate (R02738, EC 2.7.1.199). Catalysed by sugar PTS system EIIA component: CD187_07180; glucose PTS system EIICB or EIICBA component: CD187_14425; maltose/glucose PTS system EIICB component: CD187_04980, CD187_12630.
  N-Acetyl-D-galactosamine => N-Acetyl-D-galactosamine 6-phosphate. N-Acetyl-D-galactosamine + Protein N(pi)-phospho-L-histidine <=> N-Acetyl-D-galactosamine 6-phosphate + Protein histidine (R08366, EC 2.7.1.-). Catalysed by N-acetylgalactosamine PTS system EIIA component: CD187_02845; N-acetylgalactosamine PTS system EIIB component: CD187_02860; N-acetylgalactosamine PTS system EIIC component: CD187_02855; N-acetylgalactosamine PTS system EIID component: CD187_02850.
  N-Acetyl-D-galactosamine 6-phosphate => D-Galactosamine 6-phosphate. N-Acetyl-D-galactosamine 6-phosphate + H2O <=> D-Galactosamine 6-phosphate + Acetate (R05168, EC 3.5.1.-). Catalysed by N-acetylgalactosamine-6-phosphate deacetylase: nagA (CD187_02840).
  D-Galactosamine => D-Galactosamine 6-phosphate. D-Galactosamine + Protein N(pi)-phospho-L-histidine <=> D-Galactosamine 6-phosphate + Protein histidine (R08367, EC 2.7.1.-). Catalysed by N-acetylgalactosamine PTS system EIIA component: CD187_02845.

Modules complete in this genome:
  UDP-Glc biosynthesis, Glc => UDP-Glc (M00549)
  UDP-Gal biosynthesis, Gal => UDP-Gal (M00554)
  UDP-GlcNAc biosynthesis, prokaryotes, Fru-6P => UDP-GlcNAc (M00909)
  UDP-MurNAc biosynthesis, Fru-6P => UDP-MurNAc (M00995)
  UDP-GlcA/GalA biosynthesis, UDP-Glc => UDP-GlcA => UDP-GalA (M00999)
  GDP-Man biosynthesis, Fru-6P => GDP-Man (M01000)
